Coenzyme metabolism > prenylquinone biosynthesis > solanesyl diphosphate synthase activities
Asparagus officinalis, MapMan bin assignment (PLAZA 5.0)

Identifier: 7.8.2
Parent bin: Coenzyme metabolism > prenylquinone biosynthesis
Child terms with annotated genes: Coenzyme metabolism > prenylquinone biosynthesis > solanesyl diphosphate synthase activities > solanesyl diphosphate synthase (SPS1/2) (1); Coenzyme metabolism > prenylquinone biosynthesis > solanesyl diphosphate synthase activities > trans-long-chain prenyl diphosphate synthase (PPPS) (3)

Coenzyme metabolism > prenylquinone biosynthesis > solanesyl diphosphate synthase activities > solanesyl diphosphate synthase (SPS1/2) (1):
evm.TU.AsparagusV1_05.807.V1.1

Coenzyme metabolism > prenylquinone biosynthesis > solanesyl diphosphate synthase activities > trans-long-chain prenyl diphosphate synthase (PPPS) (3):
evm.TU.AsparagusV1_01.816.V1.1, evm.TU.AsparagusV1_01.3327.V1.1, evm.TU.AsparagusV1_03.2342.V1.1
